Organism: Comamonas testosteroni. Proteins placed by automatic annotation (unreviewed entries).

Member: acyl phosphate:glycerol-3-phosphate acyltransferase (EC 2.3.1.275). Genes: plsY (DZC30_14480, A0A373FJR8), plsY (NCTC10698_02181, A0A8B4S2F1)
  an acyl phosphate + sn-glycerol 3-phosphate = a 1-acyl-sn-glycero-3-phosphate + phosphate [RHEA:34075]
Member: phosphate acyltransferase (EC 2.3.1.274). Genes: plsX (DZC30_03295, A0A373FTS3), plsX (NCTC10698_01294, A0A8B4S263)
  a fatty acyl-[ACP] + phosphate = an acyl phosphate + holo-[ACP] [RHEA:42292]

Pathway: phospholipid metabolism (lipid metabolism) in Comamonas testosteroni.
